Organism: Brassica rapa ssp. Pekinensis
Source: ChinesecabbageCyc enzyme list, placed on PMN pathways by enzyme name (computationally predicted pathway/genome database)

Steps:
1. a long-chain fatty acyl-[acyl-carrier protein] + malonyl-CoA + a reduced two electron carrier + H+ => a terminal olefin + 2 CO2 + a soluble [acyl-carrier protein] + coenzyme A + an oxidized electron carrier (EC 2.3.1)
   enzyme: fatty-acyl-[acp] elongase/decarboxylase, encoded by BRAA10G019150.3.5C

Genes (1): BRAA10G019150.3.5C

The pathway described above is: terminal olefins biosynthesis II

Identifier: PWY-7029
Synonyms: 1-alkenes biosynthesis II
Pathway class: Alkene Biosynthesis
Evidence in the reference record: computational

Summary (from the reference record of this pathway):
General Background Organisms produce hydrocarbons of different types by different mechanisms. Several mechanisms have been described for the production of hydrocarbons from fatty acids or their intermediates, including synthesis of alkanes from fatty aldehydes by decarbonylation (see alkane biosynthesis I and alkane biosynthesis II), synthesis of long-chain olefins by head-to head condensation of fatty acids (see for example hentriaconta-3,6,9,12,15,19,22,25,28-nonaene biosynthesis), and production of alkenes from fatty acids by decarboxylation (see terminal olefins biosynthesis I and terminal olefins biosynthesis II). 1-Alkenes are acyclic hydrocarbons with a single carbon-carbon double bond at the very end of the molecule. Terminal olefins are similar, but may contain additional double bonds throughout the molecule. They are natural products that have important industrial applications as both fuels and chemicals. 1-Alkenes have been reported to occur in both prokaryotes eukaryotes, and are produced by several mechanisms. One such mechanism is the decarbonylation of unsaturated fatty aldehydes [PMID 17731762, 3343228]. However, in some cases the alkenes are synthesized by decarboxylation of free fatty acids. Examples are 1-pentadecene in beetles of the genus Tribolium, 1-heptadecene and related higher unsaturated polyenes in plants such as Carthamus tinctorius [PMID 2583180, 3816783], and C23-C33 dienes and trienes in the green microalga Botryococcus braunii BOT88-2. About This Pathway The locations of double bonds and the stereochemistry of the n-alkadienes produced by the green algae Botryococcus braunii BOT88-2 resemble that of oleate, suggesting that oleate is the direct precursor of the n-alkadienes. Oleate is first extended by successive addition of C2 units derived from malonyl Co-A. Once the appropriate chain length is attained, the compound is decarboxylated and released from the complex. This system that has been named the elongation-decarboxylation mechanism. An isomerization system in Botryococcus braunii converts oleate to elaidate, resulting in production of both cis and trans dienes [PMID 12405558]. The cyanobacterium Synechococcus sp. PCC 7002 produces several terminal olefins [PMID 17731762], the major ones being 1-nonadecene and 1,14-nonadecadiene, although 1-octadecene and an unspecified form of octadecadiene are also formed [PMID 21531827]. These terminal olefins are produced from fatty-acyl-[acp] molecules that are one carbon shorter than the olefins in the same elongation-decarboxylation process that has been described in Botryococcus braunii. In Synechococcus sp. PCC 7002 this transformation is catalyzed by a single large polyketide synthase (PKS) that is encoded by the ols gene [PMID 21531827]. The synthase, which includes eight domains, catalyzes the transfer of the activated fatty acyl from a free carrier protein to an internal acyl-carrier protein module. Once loaded, a central extension module adds two carbons from malonyl-coenzyme A to the acyl-substrate (the third carbon is released as a CO2 molecule) and reduces the β-keto group to a β-hydroxyl. The β-hydroxyl group is activated via sulfation, and subsequently dehydrated, decarboxylated, and finally cleaved off as a terminal olefin [PMID 21531827].
